Type II secretion/Type IV pili in Hydrogenovibrio crunogenus SP-41

Genome GCF_004786015.1 (Gammaproteobacteria); 10 of 27 orthologous groups present.

- GspC, Type II secretion system/type IV pili GspC/PulC/PilP protein, contains PDZ domain (COG3031): GHNINEIG_RS01270 (WP_135794979.1, 274 aa)
- GspD, Type II/type III secretion systems/type IV pilus secretin GspD/PulD/PilQ/YscC/InvG/EscC/HrcC,GspD/ SctC family (COG1450): GHNINEIG_RS01275 (WP_135794980.1, 699 aa), GHNINEIG_RS03355 (WP_135795337.1, 568 aa)
- GspE, Type II secretion system/type IV pilus assembly ATPase GspE/PulE/PilB (COG2804): GHNINEIG_RS01280 (WP_135794981.1, 484 aa), GHNINEIG_RS03370 (WP_135795340.1, 560 aa)
- GspF, Type II secretion system/type IV pilus membrane platform protein GspF/PulF/PilC (COG1459): GHNINEIG_RS01285 (WP_135794982.1, 404 aa), GHNINEIG_RS03375 (WP_223260926.1, 382 aa)
- GspN, Type II secretion system protein GspN/PulN (COG6001): GHNINEIG_RS01325 (WP_135794989.1, 254 aa)
- GspO, Type II secretion system/type IV prepilin peptidase GspO/PulO/PilD (COG1989): GHNINEIG_RS07290 (WP_135796038.1, 261 aa)
- GspO, Type II secretion system/type IV prepilin peptidase GspO/PulO/PilD (COG2165): GHNINEIG_RS01290 (WP_317616028.1, 150 aa), GHNINEIG_RS01300 (WP_135794984.1, 128 aa), GHNINEIG_RS02455 (WP_135795178.1, 295 aa), GHNINEIG_RS02460 (WP_135795179.1, 458 aa)
- PulJ, Type II secretion system protein PulJ/XcpW (COG4795): GHNINEIG_RS01305 (WP_135794985.1, 204 aa)
- PilF, Type IV pilus assembly pilotin PilF, contains TPR repeats (COG3063): GHNINEIG_RS01890 (WP_189636907.1, 602 aa), GHNINEIG_RS09040 (WP_135796350.1, 208 aa)
- PilT, Type IV pilus retraction ATPase PilT/PilU (COG2805): GHNINEIG_RS09165 (WP_135796374.1, 345 aa)
Not found in this genome: EpsS (COG6003), FimT (COG4970), GspL (COG4972), GspM (COG3166), GspS (COG6002), ComE (COG4796), PilO (COG3167), FimV (COG3170), PilA (COG4969), PilE (COG4968), PilJ (COG6004), PilV (COG4967), PilW (COG4966), PilX (COG4726), PilY1 (COG3419), PilX2 (COG6006), PilY2 (COG6005)
